Pathway: Pyrimidine metabolism - Mycoplasma anseris
KEGG pathway mane00240
Organism: Mycoplasma anseris (Prokaryotes > Bacteria > Mycoplasmatota > Metamycoplasma)
The steps and any description are KEGG's general ones. This genome's genes are matched to them by orthology.
Only part of this genome's gene assignments is listed here.
Class: Metabolism > Nucleotide metabolism

Reactions:
  dTMP => dTDP. ATP + dTMP <=> ADP + dTDP (R02094, EC 2.7.4.9). Catalysed by dTMP kinase: tmk (DP065_00880).
  dUMP => dUDP. ATP + dUMP <=> ADP + dUDP (R02098, EC 2.7.4.9). Catalysed by dTMP kinase: tmk.
  Deoxyuridine => dUMP. ATP + Deoxyuridine <=> ADP + dUMP (R02099, EC 2.7.1.21). Catalysed by thymidine kinase: DP065_00810.
  Thymidine => dTMP. ATP + Thymidine <=> ADP + dTMP (R01567, EC 2.7.1.21). Catalysed by thymidine kinase: DP065_00810.
  CMP <=> CDP. ATP + CMP <=> ADP + CDP (R00512, EC 2.7.4.25). Catalysed by CMP/dCMP kinase: cmk (DP065_00085).
  dCMP <=> dCDP. ATP + dCMP <=> ADP + dCDP (R01665, EC 2.7.4.25). Catalysed by CMP/dCMP kinase: cmk.
